Urea cycle in Roseovarius faecimaris

Class: Nitrogen metabolism. Proteins placed by automatic annotation (unreviewed entries).

Sub-pathway: L-ornithine and urea from L-arginine
Step 1 of 1: arginase (EC 3.5.3.1). Genes: rocF (EI983_07455, A0A6I6IXY9)
  L-arginine + H2O = urea + L-ornithine [RHEA:20569]
